# Folate biosynthesis - Ferroplasma acidarmanus
KEGG pathway fac00790
Organism: Ferroplasma acidarmanus (Prokaryotes > Archaea > Thermoplasmatota > Ferroplasma)
The steps and any description are KEGG's general ones. This genome's genes are matched to them by orthology.
Class: Metabolism > Metabolism of cofactors and vitamins

## PreQ1 biosynthesis, GTP => 7-Aminomethyl-7-deazaguanine (module M00988, partly present)
1) GTP => Formamidopyrimidine nucleoside triphosphate. GTP + H2O <=> Formamidopyrimidine nucleoside triphosphate (R00428, EC 3.5.4.16). Catalysed by GTP cyclohydrolase IA: FACI_IFERC01G1750.
2) Formamidopyrimidine nucleoside triphosphate => 2,5-Diaminopyrimidine nucleoside triphosphate. Formamidopyrimidine nucleoside triphosphate + H2O <=> 2,5-Diaminopyrimidine nucleoside triphosphate + Formate (R05046, EC 3.5.4.16). Catalysed by GTP cyclohydrolase IA: FACI_IFERC01G1750.
3) 2,5-Diaminopyrimidine nucleoside triphosphate <=> 2,5-Diamino-6-(5'-triphosphoryl-3',4'-trihydroxy-2'-oxopentyl)-amino-4-oxopyrimidine (R05048, EC 3.5.4.16). Catalysed by GTP cyclohydrolase IA: FACI_IFERC01G1750.
4) 2,5-Diamino-6-(5'-triphosphoryl-3',4'-trihydroxy-2'-oxopentyl)-amino-4-oxopyrimidine => 7,8-Dihydroneopterin 3'-triphosphate. 7,8-Dihydroneopterin 3'-triphosphate + H2O <=> 2,5-Diamino-6-(5'-triphosphoryl-3',4'-trihydroxy-2'-oxopentyl)-amino-4-oxopyrimidine (R04639, EC 3.5.4.16). Catalysed by GTP cyclohydrolase IA: FACI_IFERC01G1750.
5) 7,8-Dihydroneopterin 3'-triphosphate => 6-Carboxy-5,6,7,8-tetrahydropterin. 7,8-Dihydroneopterin 3'-triphosphate + H2O <=> 6-Carboxy-5,6,7,8-tetrahydropterin + Acetaldehyde + Triphosphate (R09959, EC 4.1.2.50). Catalysed by 6-pyruvoyltetrahydropterin/6-carboxytetrahydropterin synthase: FACI_IFERC01G1751.
6) 6-Carboxy-5,6,7,8-tetrahydropterin => 7-Carboxy-7-carbaguanine. 6-Carboxy-5,6,7,8-tetrahydropterin <=> 7-Carboxy-7-carbaguanine + Ammonia (R10002, EC 4.3.99.3). Catalysed by 7-carboxy-7-deazaguanine synthase: FACI_IFERC01G1749.
7) 7-Carboxy-7-carbaguanine => 7-Cyano-7-carbaguanine. 2 ATP + Ammonia + 7-Carboxy-7-carbaguanine <=> 2 AMP + 2 Diphosphate + 7-Cyano-7-carbaguanine (R09978, EC 6.3.4.20). Catalysed by 7-cyano-7-deazaguanine synthase: FACI_IFERC01G0423.
8) 7-Cyano-7-carbaguanine => 7-Aminomethyl-7-carbaguanine. Reaction R07605. No gene is listed for this step.

## Further reactions
* 7,8-Dihydroneopterin => 6-(Hydroxymethyl)-7,8-dihydropterin. 7,8-Dihydroneopterin <=> Glycolaldehyde + 6-(Hydroxymethyl)-7,8-dihydropterin (R03504, EC 4.1.2.25). Catalysed by dihydroneopterin aldolase: FACI_IFERC01G0507.
* 6-(Hydroxymethyl)-7,8-dihydropterin => 6-Hydroxymethyl-7,8-dihydropterin diphosphate. ATP + 6-(Hydroxymethyl)-7,8-dihydropterin <=> AMP + 6-Hydroxymethyl-7,8-dihydropterin diphosphate (R03503, EC 2.7.6.3). Catalysed by 2-amino-4-hydroxy-6-hydroxymethyldihydropteridine diphosphokinase: FACI_IFERC01G0724.
* 6-(Hydroxymethyl)-7,8-dihydropterin => Dihydropteroate. 6-(Hydroxymethyl)-7,8-dihydropterin + 4-Aminobenzoate <=> Dihydropteroate + H2O (R03066, EC 2.5.1.15). Catalysed by dihydropteroate synthase: FACI_IFERC01G0864.
* 6-Hydroxymethyl-7,8-dihydropterin diphosphate => Dihydropteroate. 6-Hydroxymethyl-7,8-dihydropterin diphosphate + 4-Aminobenzoate <=> Diphosphate + Dihydropteroate (R03067, EC 2.5.1.15). Catalysed by dihydropteroate synthase: FACI_IFERC01G0864.
* Dihydropteroate => Dihydrofolate. ATP + Dihydropteroate + L-Glutamate <=> ADP + Orthophosphate + Dihydrofolate (R02237, EC 6.3.2.12, 6.3.2.17). Catalysed by dihydrofolate synthase / folylpolyglutamate synthase: FACI_IFERC01G1312.
* GTP => 2,5-Diamino-6-(5-phospho-D-ribosylamino)pyrimidin-4(3H)-one. GTP + 4 H2O <=> Formate + 2,5-Diamino-6-(5-phospho-D-ribosylamino)pyrimidin-4(3H)-one + 2 Orthophosphate (R00425, EC 3.5.4.25). Catalysed by GTP cyclohydrolase II: FACI_IFERC01G0301.
* 7,8-Dihydroneopterin 3'-triphosphate => 6-Pyruvoyltetrahydropterin. 7,8-Dihydroneopterin 3'-triphosphate <=> 6-Pyruvoyltetrahydropterin + Triphosphate (R04286, EC 4.2.3.12). Catalysed by 6-pyruvoyltetrahydropterin/6-carboxytetrahydropterin synthase: FACI_IFERC01G1751.
* GTP => (8S)-3',8-Cyclo-7,8-dihydroguanosine 5'-triphosphate. GTP + S-Adenosyl-L-methionine + Reduced acceptor <=> (8S)-3',8-Cyclo-7,8-dihydroguanosine 5'-triphosphate + 5'-Deoxyadenosine + L-Methionine + Acceptor (R09394, EC 4.1.99.22). Catalysed by GTP 3',8-cyclase: FACI_IFERC01G0227.
* (8S)-3',8-Cyclo-7,8-dihydroguanosine 5'-triphosphate => Precursor Z. (8S)-3',8-Cyclo-7,8-dihydroguanosine 5'-triphosphate + H2O <=> Precursor Z + Diphosphate (R11372, EC 4.6.1.17). Catalysed by cyclic pyranopterin monophosphate synthase: FACI_IFERC01G1787.
* Tetrahydrofolate <=> THF-L-glutamate. ATP + Tetrahydrofolate + L-Glutamate <=> ADP + Orthophosphate + THF-L-glutamate (R00942, EC 6.3.2.17). Catalysed by dihydrofolate synthase / folylpolyglutamate synthase: FACI_IFERC01G1312.
* THF-polyglutamate <=> THF-polyglutamate. ATP + THF-polyglutamate(n) + L-Glutamate <=> ADP + Orthophosphate + THF-polyglutamate(n+1) (R04241, EC 6.3.2.17). Catalysed by dihydrofolate synthase / folylpolyglutamate synthase: FACI_IFERC01G1312.

## Compounds on the reference map, across all species
GTP; Tetrahydrofolate; 5-Phospho-alpha-D-ribose 1-diphosphate; 4-Hydroxybenzoate; Chorismate; Glycolaldehyde; Dihydrobiopterin; Tetrahydrobiopterin; Dihydrofolate; Folate; 4-Aminobenzoate; Sepiapterin; Dihydropteroate; 5,6,7,8-Tetrahydromethanopterin; 6-(Hydroxymethyl)-7,8-dihydropterin; 2,5-Diamino-6-(5-phospho-D-ribosylamino)pyrimidin-4(3H)-one; Pyrimidodiazepine; 7,8-Dihydrobiopterin; THF-polyglutamate; 6-Pyruvoyltetrahydropterin; 6-Lactoyl-5,6,7,8-tetrahydropterin; 6-Hydroxymethyl-7,8-dihydropterin diphosphate; 7,8-Dihydroneopterin; 7,8-Dihydroneopterin 3'-triphosphate; Formamidopyrimidine nucleoside triphosphate; 2,5-Diaminopyrimidine nucleoside triphosphate; Molybdopterin; Dihydroneopterin phosphate; Neopterin; 7,8-Dihydromethanopterin; 2,5-Diamino-6-(5'-triphosphoryl-3',4'-trihydroxy-2'-oxopentyl)-amino-4-oxopyrimidine; Biopterin; THF-L-glutamate; 4-Amino-4-deoxychorismate; 4a-Hydroxytetrahydrobiopterin; 7-Cyano-7-carbaguanine; 7-Aminomethyl-7-carbaguanine; Molybdoenzyme molybdenum cofactor; Precursor Z; Tetrahydrosarcinapterin; Adenylated molybdopterin; Guanylyl molybdenum cofactor; 6-Carboxy-5,6,7,8-tetrahydropterin; 7-Carboxy-7-carbaguanine; L-threo-Tetrahydrobiopterin; 4-(beta-D-Ribofuranosyl)aniline 5'-phosphate; N-[(7,8-Dihydropterin-6-yl)methyl]-4-(beta-D-ribofuranosyl)aniline 5'-phosphate; 7,8-Dihydroneopterin 2'-phosphate; 7,8-Dihydroneopterin 2',3'-cyclic phosphate; 5,6,7,8-Tetrahydromonapterin; 7,8-Dihydromonapterin; 7,8-Dihydroxanthopterin; 7,8-Dihydromonapterin 3'-triphosphate; 4-(beta-D-Ribofuranosyl)phenol 5'-phosphate; (8S)-3',8-Cyclo-7,8-dihydroguanosine 5'-triphosphate; Cytidylyl molybdenum cofactor; Thio-molybdenum cofactor; 6-(1'-Hydroxy-2'-oxopropyl)-tetrahydropterin

## Modules complete in this genome
* Molybdenum cofactor biosynthesis, GTP => molybdenum cofactor (M00880)

## Related pathways
* Purine metabolism; Benzoate degradation; Phenylalanine, tyrosine and tryptophan biosynthesis; One carbon pool by folate; Methane metabolism
